A KEGG organism pathway
Organism: Candidatus Protochlamydia amoebophila (Prokaryotes > Bacteria > Chlamydiota > Protochlamydia)
Projected from a reference pathway through KEGG orthologs, so not all of it need apply to this organism.

Reaction sequence 1:
(1) Glycine + Lipoylprotein <=> [Protein]-S8-aminomethyldihydrolipoyllysine + CO2 (R03425, EC 1.4.4.2). Catalysed by glycine cleavage system P protein (glycine dehydrogenase) subunit 1: PC_RS01375; glycine cleavage system P protein (glycine dehydrogenase) subunit 2: PC_RS01380.
(2) [Protein]-S8-aminomethyldihydrolipoyllysine + Tetrahydrofolate <=> Dihydrolipoylprotein + 5,10-Methylenetetrahydrofolate + Ammonia (R04125, EC 2.1.2.10). Catalysed by glycine cleavage system T protein (aminomethyltransferase): PC_RS01365.
(3) Dihydrolipoylprotein => Lipoylprotein. Dihydrolipoylprotein + NAD+ <=> Lipoylprotein + NADH + H+ (R03815, EC 1.8.1.4). Catalysed by dihydrolipoyl dehydrogenase: PC_RS00745, PC_RS05250.
(4) From the substrate of step 2: Glycine + Tetrahydrofolate => Ammonia + 5,10-Methylenetetrahydrofolate. Glycine + Tetrahydrofolate + NAD+ <=> 5,10-Methylenetetrahydrofolate + Ammonia + CO2 + NADH + H+ (R01221, EC 1.4.1.27). Catalysed by glycine cleavage system P protein (glycine dehydrogenase) subunit 1: PC_RS01375; glycine cleavage system P protein (glycine dehydrogenase) subunit 2: PC_RS01380; dihydrolipoyl dehydrogenase: PC_RS00745, PC_RS05250; glycine cleavage system T protein (aminomethyltransferase): PC_RS01365; glycine cleavage system H protein: PC_RS01370.

Further reactions:
L-Aspartate => 4-Phospho-L-aspartate. ATP + L-Aspartate <=> ADP + 4-Phospho-L-aspartate (R00480, EC 2.7.2.4). Catalysed by aspartate kinase: PC_RS03670.
4-Phospho-L-aspartate => L-Aspartate 4-semialdehyde. L-Aspartate 4-semialdehyde + Orthophosphate + NADP+ <=> 4-Phospho-L-aspartate + NADPH + H+ (R02291, EC 1.2.1.11). Catalysed by aspartate-semialdehyde dehydrogenase: PC_RS05320.
Glycine <=> L-Serine. 5,10-Methylenetetrahydrofolate + Glycine + H2O <=> Tetrahydrofolate + L-Serine (R00945, EC 2.1.2.1). Catalysed by glycine hydroxymethyltransferase: PC_RS02165.
L-Serine => Pyruvate. L-Serine <=> Pyruvate + Ammonia (R00220, EC 4.3.1.17). Catalysed by L-serine dehydratase: PC_RS04235.
Glycine <=> L-2-Amino-3-oxobutanoic acid. Acetyl-CoA + Glycine <=> CoA + L-2-Amino-3-oxobutanoic acid (R00371, EC 2.3.1.29). Catalysed by glycine C-acetyltransferase: PC_RS03895.
L-Allothreonine => L-2-Amino-3-oxobutanoic acid. L-Allothreonine + NADP+ <=> L-2-Amino-3-oxobutanoic acid + NADPH + H+ (R10851, EC 1.1.1.381). Catalysed by 3-hydroxy acid dehydrogenase / malonic semialdehyde reductase: PC_RS07560.
L-Threonine => L-2-Amino-3-oxobutanoic acid. L-Threonine + NAD+ <=> L-2-Amino-3-oxobutanoic acid + NADH + H+ (R01465, EC 1.1.1.103). Catalysed by threonine 3-dehydrogenase: PC_RS03890.
L-Serine => Phosphatidylserine. CDP-diacylglycerol + L-Serine <=> CMP + Phosphatidylserine (R01800, EC 2.7.8.8). Catalysed by CDP-diacylglycerol---serine O-phosphatidyltransferase: PC_RS06130.
2-Phospho-D-glycerate <=> 3-Phospho-D-glycerate (R01518, EC 5.4.2.11). Catalysed by 2,3-bisphosphoglycerate-dependent phosphoglycerate mutase: PC_RS00790; 2,3-bisphosphoglycerate-dependent phosphoglycerate mutase: PC_RS08965.

The pathway described above: Glycine, serine and threonine metabolism - Candidatus Protochlamydia amoebophila
KEGG pathway pcu00260
Class: Metabolism > Amino acid metabolism

Serine is derived from 3-phospho-D-glycerate, an intermediate of glycolysis, and glycine is derived from serine. Threonine is an essential amino acid, which animals cannot synthesize. In bacteria and plants, threonine is derived from aspartate.

Modules complete in this genome:
Glycine cleavage system (M00621)
